MapMan bin: cell > cycle;signalling > MAP kinases;protein > postranslational modification
Species: Chlamydomonas reinhardtii
Database: MapMan bin assignment (MapMan 3, JGI v5.5)
Parent bin: cell > cycle;signalling > MAP kinases;protein
Child terms with annotated genes: cell > cycle;signalling > MAP kinases;protein > postranslational modification > kinase;protein (2)

Genes assigned to this bin (1):
- CHLRE_12g560668v5 (uncharacterized protein)

Further genes annotated to more specific terms (2):
CHLRE_03g200200v5 CHLRE_17g709750v5
